Clusters of the STRING functional association network
Organism: Salinispora tropica CNB-440
Each line gives the genes, then the name.

ABP53528.1, ABP53529.1, ABP53530.1, ABP53531.1, ABP55361.1, ABP55362.1 -> Mixed, incl. Sporulation, and AMP-binding enzyme, C-terminal domain superfamily
ABP54072.1, ABP54073.1, ABP54074.1, ABP55107.1, ABP55108.1, ABP55109.1 -> Mixed, incl. Peptidyl-lysine modification to peptidyl-hypusine, and dUMP metabolic process
ABP53011.1, ABP53012.1, ABP53013.1, ABP53014.1, ABP53015.1, ABP53016.1, ABP53017.1, ABP53018.1, ABP53019.1, ABP53020.1, ABP53021.1, ABP53022.1, ABP53023.1, ABP53024.1, ABP53025.1, ABP53026.1, ABP53027.1, ABP53028.1, ABP53029.1, ABP53030.1, ABP53031.1, ABP53032.1 -> Mostly uncharacterized, incl. Viral process, and PGBD superfamily
ABP53018.1, ABP53019.1, ABP53020.1, ABP53021.1, ABP53022.1, ABP53023.1, ABP53024.1, ABP53025.1, ABP53026.1, ABP53027.1, ABP53028.1, ABP53029.1, ABP53030.1 -> Mostly uncharacterized, incl. Evasion of host immune response, and DNA integration
ABP53020.1, ABP53021.1, ABP53022.1, ABP53023.1, ABP53024.1 -> Uncharacterized
ABP53025.1, ABP53026.1, ABP53027.1, ABP53028.1, ABP53029.1, ABP53030.1 -> Mixed, incl. DNA integration, and Extracellular region
ABP53682.1, ABP53683.1, mnmA, ABP53685.1, ligA, ABP53688.1, gatC, gatA, gatB, ABP54656.1, ABP55735.1, ABP55736.1, ABP55738.1 -> Mixed, incl. glutaminyl-tRNA synthase (glutamine-hydrolyzing) activity, and [2Fe-2S] cluster assembly
ABP53013.1, ABP53014.1, ABP53015.1, ABP53016.1, ABP53017.1 -> Mixed, incl. Viral process, and Fibronectin type III
ABP53682.1, ABP53683.1, mnmA, ABP53685.1, ABP55735.1, ABP55736.1, ABP55738.1 -> Mixed, incl. [2Fe-2S] cluster assembly, and tRNA thio-modification
ABP53979.1, ABP53980.1, ABP53981.1, ABP53982.1, ABP53985.1, ABP53986.1, ABP53987.1 -> Mostly uncharacterized, incl. DivIVA protein
ABP53033.1, ABP53034.1, ABP53035.1, ABP53036.1, ABP53037.1 -> Uncharacterized
ligA, ABP53688.1, gatC, gatA, gatB, ABP54656.1 -> glutaminyl-tRNA synthase (glutamine-hydrolyzing) activity, and glutamyl-tRNA(Gln) amidotransferase complex
ABP55632.1, ABP55633.1, ABP55634.1, ABP55635.1, lspA, ABP55637.1 -> Mixed, incl. RNA pseudouridylate synthase, and Zinc finger, DksA/TraR C4-type
ABP55437.1, ABP55438.1, map-2, ABP56205.1, ABP56838.1, ABP56839.1 -> Mixed, incl. Armadillo-like helical, and Protein initiator methionine removal
ABP52501.1, ABP54915.1, coaE, ABP55832.1, ABP56280.1, tsaD, ABP56282.1, ABP56283.1, ABP56285.1, acpS, ABP56967.1 -> Mixed, incl. tRNA threonylcarbamoyladenosine modification, and Protein acylation
ABP56280.1, tsaD, ABP56282.1, ABP56283.1, ABP56285.1 -> tRNA threonylcarbamoyladenosine modification, and Protein acylation
ABP52534.1, ABP52796.1, ABP53510.1, ABP54293.1, aroC, aroK, aroB, aroQ, hisE, hisG, ABP54793.1, ABP54822.1, ABP55398.1, aroA, trpA, trpB, trpC, trpE, hisI, hisF, hisA, hisH, hisB, hisC, hisD, ABP55690.1, trpD, ABP55978.1, ABP56002.1, aroA-2, ABP56188.1, ABP56249.1, ABP56471.1, pat, pheA -> Phenylalanine, tyrosine and tryptophan biosynthesis, and Histidine biosynthesis
ABP52534.1, ABP52796.1, hisE, hisG, ABP54822.1, ABP55398.1, trpA, trpB, trpC, trpE, hisI, hisF, hisA, hisH, hisB, hisC, hisD, trpD, ABP55978.1, ABP56188.1, ABP56471.1, pat, pheA -> Histidine biosynthetic process, and Tryptophan biosynthesis
hisE, hisG, hisI, hisF, hisA, hisH, hisB, hisC, hisD, ABP56471.1 -> Histidine biosynthesis
hisI, hisF, hisA, hisH, hisB -> Histidine biosynthesis
ABP52534.1, trpA, trpB, trpC, trpE, trpD -> Tryptophan biosynthesis
